Organism: Tarenaya hassleriana
Source: PlantRegMap
Method: promoter scan with the factor's binding motif, no further support

Genes with the motif in their promoter (1006):
LOC104806162, LOC104819513, LOC104826905, LOC104826575, LOC104807101, LOC104822132, LOC104825884, LOC104804588, LOC104822714, LOC104819643, LOC104810947, LOC104824627, LOC104813157, LOC104819688, LOC104825075, LOC104803121, LOC104818527, LOC104816572, LOC104816261, LOC104819641, LOC104814702, LOC104824107, LOC104809515, LOC104799354, LOC104800428,
LOC104816528, LOC104823296, LOC104808263, LOC104822928, LOC104819810, LOC104801306, LOC104812881, LOC104817226, LOC104816744, LOC104822362, LOC104817376, LOC104817406, LOC104800042, LOC104799400, LOC104801291, LOC104807038, LOC104818910, LOC104820231, LOC104826588, LOC104822727, LOC104817078, LOC104802728, LOC104816111, LOC104807295, LOC104799528,
LOC104815065, LOC104814247, LOC104802534, LOC104818402, LOC104814609, LOC104806519, LOC104823690, LOC104803527, LOC104826875, LOC104800598, LOC104820864, LOC104807147, LOC104823575, LOC104799643, LOC104799319, LOC104827104, LOC104820562, LOC104802094, LOC104801245, LOC104812423, LOC104811459, LOC104804147, LOC104819277, LOC104814355, LOC104807595,
LOC104812943, LOC104820115, LOC104821213, LOC104817272, LOC104801471, LOC104814979, LOC104806535, LOC104803008, LOC104810478, LOC104804820, LOC104813673, LOC104812495, LOC104799010, LOC104809479, LOC104808019, LOC104827477, LOC104821182, LOC104818741, LOC104800254, LOC104812581, LOC104808742, LOC104824074, LOC104824595, LOC104798898, LOC104820000,
LOC104811989, LOC104814903, LOC104803473, LOC104804719, LOC104814860, LOC104815899, LOC104825426, LOC104810431, LOC104806793, LOC104818690, LOC104815177, LOC104807606, LOC104804111, LOC104812494, LOC104819651, LOC104812444, LOC104826487, LOC104813123, LOC104810996, LOC104811914, LOC104810273, LOC104826640, LOC104813220, LOC104824616, LOC104805938,
LOC104819209, LOC104827550, LOC104802271, LOC104825971, LOC104806459, LOC104801120, LOC104818740, LOC104798864, LOC104813007, LOC104801735, LOC104803240, LOC104815744, LOC104807137, LOC104811173, LOC104800174, LOC104813909, LOC104819149, LOC104800887, LOC104812446, LOC104800587, LOC104801669, LOC104825926, LOC104824182, LOC104807321, LOC104816951,
LOC104812763, LOC104816886, LOC104811051, LOC104805073, LOC104803165, LOC104811546, LOC104826838, LOC104824241, LOC104801335, LOC104817223, LOC104806915, LOC104806189, LOC104798336, LOC104822104, LOC104816169, LOC104805874, LOC104809950, LOC104810468, LOC104803811, LOC104816141, LOC104824771, LOC104806608, LOC104824543, LOC104803389, LOC104818426,
LOC104819202, LOC104802041, LOC104806274, LOC104821533, LOC104824814, LOC104814263, LOC104827048, LOC104802426, LOC104804738, LOC104805967, LOC104814145, LOC104808137, LOC104814215, LOC104818210, LOC104825897, LOC104810326, LOC104826679, LOC104798445, LOC104811959, LOC104826802, LOC104818437, LOC104821805, LOC104799405, LOC104820746, LOC104823437,
LOC104801068, LOC104814414, LOC104802100, LOC104824096, LOC104799027, LOC104808914, LOC104826292, LOC104808671, LOC104799089, LOC104810322, LOC104799466, LOC104818052, LOC104814915, LOC104819052, LOC104806823, LOC104812672, LOC104807566, LOC104805012, LOC104798501, LOC104804612, LOC104816260, LOC104814161, LOC104810205, LOC104824260, LOC104824689,
LOC104817325, LOC104813054, LOC104820732, LOC104825185, LOC104820684, LOC104809510, LOC104810350, LOC104812060, LOC104811244, LOC104822666, LOC104817046, LOC104809751, LOC104811663, LOC104799193, LOC104824787, LOC104812099, LOC104822468, LOC104808821, LOC104805281, LOC104813913, LOC104826741, LOC104806625, LOC104814963, LOC104799118, LOC104826834,
LOC104812963, LOC104823470, LOC104811697, LOC104818899, LOC104826596, LOC104814532, LOC104813116, LOC104819394, LOC104814801, LOC104826362, LOC104823638, LOC104814439, LOC104816920, LOC104815830, LOC104826184, LOC104817318, LOC104814440, LOC104806367, LOC104826310, LOC104813521, LOC104809116, LOC104813384, LOC104802582, LOC104823430, LOC104803343,
LOC104817568, LOC104805586, LOC104799082, LOC104808359, LOC104817514, LOC104810838, LOC104801420, LOC104824738, LOC104813726, LOC104826643, LOC104804927, LOC104812711, LOC104800017, LOC104816318, LOC104808052, LOC104819733, LOC104803294, LOC104800011, LOC104826190, LOC104808163, LOC104825079, LOC104807822, LOC104820019, LOC104811987, LOC104814595,
LOC104821292, LOC104825885, LOC104811282, LOC104804720, LOC104798534, LOC104810100, LOC104816089, LOC104814305, LOC104823966, LOC104810402, LOC104802990, LOC104807051, LOC104816542, LOC104825924, LOC104822021, LOC104819430, LOC104819192, LOC104798507, LOC104821324, LOC104825476, LOC104824789, TRNAT-AGU, LOC104802099, LOC104821321, LOC104809072,
LOC104813991, LOC104818830, LOC104823867, LOC104813990, LOC104814348, LOC104806172, LOC104818193, LOC104812491, LOC104815722, LOC104816883, LOC104811504, LOC104812725, LOC104826725, LOC104809294, LOC104818849, LOC104826672, LOC104812079, LOC104812409, LOC104812859, LOC104800671, LOC104804255, LOC104799572, LOC104823355, LOC104812720, LOC104814083,
LOC104807742, LOC104800170, LOC104813866, LOC104809037, LOC104814488, LOC104808092, LOC104823537, LOC104813158, LOC104807543, LOC104823761, LOC104819225, LOC104820445, LOC104817106, LOC104812624, LOC104810013, LOC104813794, LOC104805361, LOC104827136, LOC104807950, LOC104821090, LOC104809019, LOC104822772, LOC104806749, LOC104806169, LOC104826056,
LOC104817058, LOC104824391, LOC104823261, LOC104817284, LOC104816200, LOC104826506, LOC104812410, LOC104823294, LOC104812789, LOC104802584, LOC104800164, LOC104818963, LOC104811391, LOC104802726, LOC104817627, LOC104808915, LOC104806728, LOC104821650, LOC104813615, LOC104826486, LOC104807059, LOC104827582, LOC104826038, LOC104825956, LOC104822223,
LOC104822355, LOC104822283, LOC104826325, LOC104819147, LOC104824408, LOC104818738, LOC104812337, LOC104810711, LOC104806645, LOC104808725, LOC104804691, LOC104807978, LOC104810697, LOC104810251, LOC104820903, LOC104798949, LOC104818526, LOC104809803, LOC104804286, LOC104827607, LOC104812574, LOC104814878, LOC104821957, LOC104826543, TRNAA-CGC,
LOC104813124, LOC104808543, LOC104812712, LOC104823549, LOC104806082, LOC104800945, LOC104824146, LOC104802191, TRNAK-CUU, LOC104806748, LOC104802169, LOC104813055, LOC104823366, LOC104801252, LOC104818477, LOC104806722, LOC104813019, LOC104809208, LOC104801172, LOC104823705, LOC104813511, LOC104819977, LOC104825669, LOC104808174, LOC104824423,
LOC104803212, LOC104812905, LOC104811624, LOC104813224, LOC104805689, LOC104802510, LOC104822593, LOC104821640, LOC104803759, LOC104809729, LOC104815416, LOC104804598, LOC104817504, LOC104806944, LOC104815426, LOC104819261, LOC104804486, LOC104822243, LOC104798645, LOC104801007, LOC104808439, LOC104820833, LOC104816004, LOC104799850, LOC104807861,
LOC104810066, LOC104808091, LOC104799559, LOC104812775, LOC104805213, LOC104803888, LOC104802261, LOC104817464, LOC104815055, LOC104801011, LOC104802314, LOC104821010, LOC104804366, LOC104826197, LOC104815172, TRNAP-CGG, LOC104820844, LOC104815314, LOC104822618, LOC104804365, LOC104818488, LOC104826469, LOC104813777, LOC104817169, LOC104802055,
LOC104807904, LOC104814415, LOC104822496, LOC104826022, LOC104819238, LOC104802443, LOC104813728, LOC104827666, LOC104803067, LOC104820470, LOC104824029, LOC104823706, LOC104826094, LOC104805706, LOC104820506, LOC104823351, LOC104798870, LOC104809756, LOC104808919, LOC104813514, LOC104823442, LOC104799817, LOC104825600, LOC104824868, LOC104800055,
LOC104806335, LOC104811862, LOC104825532, LOC104809460, LOC104826755, LOC104817314, LOC104827574, LOC104810323, LOC104814249, LOC104821813, LOC104810047, LOC104821042, LOC104805048, LOC104805020, LOC104817309, LOC104818170, LOC104822011, LOC104818692, LOC104814346, LOC104825208, LOC104800108, LOC104813161, LOC104800342, LOC104809779, LOC104818480,
LOC104818831, LOC104820700, LOC104804363, LOC104820782, LOC104813243, LOC104805193, LOC104812573, LOC104807239, LOC104824102, LOC104823376, LOC104808901, LOC104800037, LOC104802283, LOC104798338, LOC104809145, LOC104824245, LOC104805153, LOC104821530, LOC104813691, LOC104821276, LOC104815893, LOC104824339, LOC104809995, LOC104815562, LOC104817992,
LOC104807885, LOC104819319, LOC104800229, LOC104820604, LOC104798335, LOC104817608, LOC104804488, LOC104806736, LOC104823742, LOC104825036, LOC104800333, LOC104805183, LOC104813244, LOC104798370, LOC104807764, LOC104812827, LOC104802342, LOC104803721, LOC104826876, LOC104805899, LOC104816508, LOC104811109, LOC104802991, LOC104807095, LOC104811148,
LOC104804767, TRNAA-AGC, LOC104821705, LOC104798829, LOC104827646, LOC104824463, LOC104825540, LOC104803988, LOC104817010, LOC104802410, LOC104810283, LOC104805722, LOC104814159, LOC104805362, LOC104826079, LOC104803940, LOC104813565, LOC104804644, LOC104811297, LOC104822927, LOC104824289, LOC104818183, LOC104803905, LOC104827039, LOC104809275,
LOC104823959, LOC104822139, LOC104810792, LOC104812093, LOC104805608, LOC104820024, LOC104816430, LOC104821620, LOC104825427, LOC104816179, LOC104800734, LOC104798925, LOC104816755, LOC104820027, LOC104817224, LOC104816588, LOC104824685, LOC104809337, LOC104813626, LOC104826037, LOC104800932, LOC104810332, LOC104822631, LOC104820610, LOC104803009,
LOC104815917, LOC104804385, LOC104827324, LOC104821892, LOC104807401, LOC104801694, LOC104799491, LOC104821445, LOC104827325, LOC104816652, LOC104822184, LOC104803238, LOC104820098, LOC104799106, LOC104823226, LOC104799483, LOC104812547, LOC104812027, LOC104821534, LOC104822041, LOC104824987, LOC104813029, LOC104816844, LOC104812622, LOC104804845,
LOC104809428, LOC104818400, LOC104822757, LOC104824785, LOC104806018, LOC104802067, LOC104823382, LOC104820414, LOC104821544, LOC104813082, LOC104819498, LOC104799282, LOC104806200, LOC104817283, LOC104807160, LOC104811652, LOC104824334, LOC104801818, LOC104824098, LOC104822510, LOC104818479, LOC104823451, LOC104816128, LOC104821513, LOC104823012,
LOC104817714, LOC104822511, LOC104800625, LOC104826468, LOC104818942, LOC104821272, LOC104813686, LOC104827656, LOC104806144, LOC104814995, LOC104820629, LOC104817998, LOC104814645, LOC104808839, LOC104808035, LOC104806831, LOC104817459, LOC104816213, LOC104805567, LOC104826711, LOC104799770, LOC104825893, LOC104820658, LOC104815605, LOC104801670,
LOC104826319, LOC104825633, LOC104816206, LOC104821497, LOC104816769, LOC104815402, LOC104824980, LOC104817633, LOC104818992, LOC104825970, LOC104804194, LOC104818326, LOC104812554, LOC104798856, LOC104806258, LOC104825705, LOC104803866, LOC104798416, LOC104822930, LOC104823400, LOC104810768, LOC104803685, LOC104817275, LOC104817342, LOC104812860,
LOC104821659, TRNAT-UGU, LOC104819979, LOC104818613, LOC104813166, LOC104811915, LOC104818325, LOC104827106, LOC104803583, LOC104806226, LOC104802386, LOC104826161, LOC104800976, LOC104800842, LOC104808852, LOC104806560, LOC104825288, LOC104803968, LOC104808932, LOC104818892, LOC104809076, LOC104816166, LOC104804039, LOC104803941, LOC104821138,
LOC104805649, LOC104824243, LOC104807576, LOC104801029, LOC104802640, LOC104798917, LOC104816372, LOC104800323, LOC104798372, LOC104799382, LOC104823982, LOC104825655, LOC104812946, LOC104804966, LOC104824840, LOC104822945, LOC104806578, LOC104819606, LOC104805848, LOC104825788, LOC104813351, LOC104820955, LOC104806609, LOC104825602, LOC104820970,
LOC104814449, LOC104805401, LOC104806396, LOC104799222, LOC104817339, LOC104814385, LOC104817995, LOC104801571, LOC104825925, TRNAM-CAU, LOC104818288, LOC104821631, LOC104816953, LOC104805746, LOC104812582, LOC104815800, LOC104821137, LOC104807815, LOC104801330, LOC104818367, LOC104824427, LOC104802817, LOC104818759, LOC104807621, LOC104806202,
LOC104824010, LOC104826647, LOC104809868, LOC104809102, LOC104823132, LOC104809543, LOC104825287, LOC104827032, LOC104803590, LOC104807593, LOC104826769, LOC104807336, LOC104808161, LOC104817789, LOC104826586, LOC104819514, LOC104821334, LOC104823829, LOC104816055, LOC104823336, LOC104822611, LOC104826776, LOC104801956, LOC104799403, LOC104815992,
LOC104799641, LOC104826581, LOC104813455, LOC104813908, LOC104818890, LOC104800759, LOC104810818, LOC104802961, LOC104813893, LOC104827681, LOC104802724, LOC104813984, LOC104813009, LOC104820522, LOC104817713, LOC104827732, LOC104825889, LOC104813820, LOC104818702, LOC104811705, LOC104814561, LOC104814981, LOC104822647, LOC104814865, LOC104820386,
LOC104813419, LOC104802172, LOC104824721, LOC104818838, LOC104823000, LOC104824425, LOC104802520, LOC104813689, LOC104810479, LOC104818525, LOC104824455, LOC104811947, LOC104822641, LOC104818244, LOC104813339, LOC104821347, LOC104811164, LOC104807443, LOC104816350, LOC104812824, LOC104808138, LOC104802723, LOC104807748, LOC104800560, LOC104799976,
LOC104801971, LOC104810819, LOC104814033, LOC104804038, LOC104822131, LOC104808955, LOC104802219, LOC104807586, LOC104810720, LOC104816000, LOC104827244, LOC104805463, LOC104815794, LOC104799000, LOC104813443, LOC104811505, LOC104808830, LOC104817000, LOC104801219, LOC104817991, LOC104798642, LOC104802239, LOC104818964, LOC104805594, LOC104825954,
LOC104814216, LOC104798412, LOC104817753, LOC104807376, LOC104810972, LOC104814580, LOC104806565, LOC104809516, LOC104807072, LOC104811642, LOC104806158, LOC104819412, LOC104805744, LOC104818476, LOC104813779, LOC104806778, LOC104811632, LOC104806718, LOC104827193, LOC104819909, LOC104823040, LOC104817760, LOC104802789, LOC104806829, LOC104801972,
LOC104799594, LOC104818846, LOC104802022, LOC104798638, LOC104822488, LOC104816804, LOC104820124, LOC104809075, LOC104811942, LOC104817765, LOC104814888, LOC104814674, LOC104811514, LOC104800756, LOC104814861, LOC104821535, LOC104826502, LOC104803056, LOC104805844, LOC104823866, LOC104827047, LOC104804765, LOC104810724, LOC104817197, LOC104800024,
LOC104814004, LOC104824806, LOC104811956, LOC104813026, LOC104807618, LOC104806077, LOC104806687, LOC104817379, LOC104813841, LOC104803864, LOC104808526, LOC104806471, LOC104807406, LOC104821520, LOC104825896, LOC104800776, LOC104813016, LOC104817344, LOC104812869, LOC104820950, LOC104799611, LOC104820834, LOC104817467, LOC104817060, LOC104814794,
LOC104814605, LOC104805071, TRNAL-UAG, LOC104820112, LOC104819602, LOC104825144

Regulon: LOC104820437 targets
Product: transcription factor PIF3-like
